Protein modification > acetylation > N-terminal acetylase (NAA60)
Saccharum spontaneum, MapMan bin assignment (PLAZA 5.0)

Identifier: 18.2.7
Parent bin: Protein modification > acetylation

Genes assigned to this bin (3):
- Sspon.04G0005760-1A
- Sspon.04G0005760-2B
- Sspon.04G0005760-1P
